External stimuli response > symbiont > symbiosis signalling pathway > calcium cation channel (DMI1/Pollux/Castor)
Trochodendron aralioides, MapMan bin assignment (PLAZA 5.0)

Identifier: 26.10.1.4
Parent bin: External stimuli response > symbiont > symbiosis signalling pathway

Genes assigned to this bin (5):
TAR633G1377, TAR365G0259, TAR633G2324, TAR636G0266, TAR628G1217
